# Amino acid metabolism > degradation > gamma-aminobutyrate (GABA) > gamma-hydroxybutyrate formation > bifunctional gamma-hydroxybutyrate dehydrogenase and glyoxylate reductase

Organism: Zea mays
Source: MapMan bin assignment (PLAZA 5.0)

Genes assigned to this bin (2):
- LOC100282207 (2-hydroxy-3-oxopropionate reductase)
- LOC103651518 (glyoxylate/succinic semialdehyde reductase 2, chloroplastic)

Identifier: 4.2.2.3.1
Parent bin: Amino acid metabolism > degradation > gamma-aminobutyrate (GABA) > gamma-hydroxybutyrate formation
